Regulon: AALP_AA2G151900 targets (part 3 of 3)
Species: Arabis alpina
Database: PlantRegMap
Method: promoter scan with the factor's binding motif, no further support

Genes with the motif in their promoter, continued:
AALP_AA7G248700, AALP_AA7G249000, AALP_AA7G249200, AALP_AA7G250000, AALP_AA7G252100, AALP_AA7G252200, AALP_AA7G255500, AALP_AA7G257000, AALP_AA7G257100, AALP_AA7G257500, AALP_AA7G259300, AALP_AA7G259700, AALP_AA7G260300, AALP_AA7G260600, AALP_AA7G260700, AALP_AA7G261000, AALP_AA7G261400, AALP_AA7G261500, AALP_AA7G261600, AALP_AA7G262200, AALP_AA7G262600, AALP_AA7G263600, AALP_AA7G263700, AALP_AA7G264500, AALP_AA7G265200,
AALP_AA7G266600, AALP_AA7G267000, AALP_AA7G267100, AALP_AA7G267600, AALP_AA7G267800, AALP_AA7G267900, AALP_AA7G268500, AALP_AA7G268600, AALP_AA7G269700, AALP_AA7G269800, AALP_AA7G270500, AALP_AA7G272900, AALP_AA7G274000, AALP_AA7G274100, AALP_AA7G274200, AALP_AA7G274500, AALP_AA7G274700, AALP_AA7G275300, AALP_AA7G275400, AALP_AA7G277700, AALP_AA7G277800, AALP_AA7G279300, AALP_AA7G279600, AALP_AA8G000100, AALP_AA8G000900,
AALP_AA8G002900, AALP_AA8G003300, AALP_AA8G004400, AALP_AA8G005000, AALP_AA8G005400, AALP_AA8G005800, AALP_AA8G006800, AALP_AA8G007700, AALP_AA8G008800, AALP_AA8G009000, AALP_AA8G009100, AALP_AA8G009500, AALP_AA8G010100, AALP_AA8G010200, AALP_AA8G010300, AALP_AA8G010800, AALP_AA8G011300, AALP_AA8G011900, AALP_AA8G012500, AALP_AA8G013300, AALP_AA8G013400, AALP_AA8G013700, AALP_AA8G014000, AALP_AA8G014100, AALP_AA8G014800,
AALP_AA8G014900, AALP_AA8G015000, AALP_AA8G015400, AALP_AA8G015500, AALP_AA8G015900, AALP_AA8G016200, AALP_AA8G017600, AALP_AA8G020600, AALP_AA8G020700, AALP_AA8G020800, AALP_AA8G020900, AALP_AA8G021100, AALP_AA8G022200, AALP_AA8G022900, AALP_AA8G024300, AALP_AA8G025800, AALP_AA8G026300, AALP_AA8G027700, AALP_AA8G028100, AALP_AA8G029000, AALP_AA8G029700, AALP_AA8G031200, AALP_AA8G031700, AALP_AA8G031900, AALP_AA8G032900,
AALP_AA8G033000, AALP_AA8G034000, AALP_AA8G036700, AALP_AA8G038000, AALP_AA8G038100, AALP_AA8G038400, AALP_AA8G039200, AALP_AA8G040400, AALP_AA8G040700, AALP_AA8G041200, AALP_AA8G042100, AALP_AA8G042200, AALP_AA8G042300, AALP_AA8G042400, AALP_AA8G043500, AALP_AA8G043600, AALP_AA8G043800, AALP_AA8G045000, AALP_AA8G045500, AALP_AA8G045600, AALP_AA8G045800, AALP_AA8G045900, AALP_AA8G046100, AALP_AA8G046300, AALP_AA8G047000,
AALP_AA8G047600, AALP_AA8G048900, AALP_AA8G049000, AALP_AA8G049100, AALP_AA8G049300, AALP_AA8G049900, AALP_AA8G050000, AALP_AA8G051900, AALP_AA8G052100, AALP_AA8G053000, AALP_AA8G053500, AALP_AA8G053900, AALP_AA8G054100, AALP_AA8G054300, AALP_AA8G054900, AALP_AA8G055000, AALP_AA8G055200, AALP_AA8G057900, AALP_AA8G058600, AALP_AA8G059100, AALP_AA8G060400, AALP_AA8G060600, AALP_AA8G061300, AALP_AA8G061500, AALP_AA8G063400,
AALP_AA8G064000, AALP_AA8G064200, AALP_AA8G064500, AALP_AA8G067000, AALP_AA8G068300, AALP_AA8G068900, AALP_AA8G069200, AALP_AA8G071700, AALP_AA8G072000, AALP_AA8G073500, AALP_AA8G075400, AALP_AA8G075600, AALP_AA8G078100, AALP_AA8G078300, AALP_AA8G080600, AALP_AA8G081000, AALP_AA8G081600, AALP_AA8G082200, AALP_AA8G082700, AALP_AA8G082800, AALP_AA8G083100, AALP_AA8G083600, AALP_AA8G083800, AALP_AA8G084600, AALP_AA8G085800,
AALP_AA8G086100, AALP_AA8G086500, AALP_AA8G086800, AALP_AA8G087600, AALP_AA8G090000, AALP_AA8G090900, AALP_AA8G091000, AALP_AA8G091900, AALP_AA8G092100, AALP_AA8G092400, AALP_AA8G093300, AALP_AA8G097700, AALP_AA8G098000, AALP_AA8G098200, AALP_AA8G098300, AALP_AA8G098400, AALP_AA8G101100, AALP_AA8G101700, AALP_AA8G102600, AALP_AA8G102700, AALP_AA8G103100, AALP_AA8G105000, AALP_AA8G105900, AALP_AA8G106000, AALP_AA8G106900,
AALP_AA8G108700, AALP_AA8G108900, AALP_AA8G109900, AALP_AA8G110800, AALP_AA8G110900, AALP_AA8G111300, AALP_AA8G112100, AALP_AA8G112200, AALP_AA8G113300, AALP_AA8G113400, AALP_AA8G113600, AALP_AA8G113900, AALP_AA8G114100, AALP_AA8G114500, AALP_AA8G118100, AALP_AA8G118200, AALP_AA8G118400, AALP_AA8G119000, AALP_AA8G119500, AALP_AA8G119900, AALP_AA8G120300, AALP_AA8G121600, AALP_AA8G121900, AALP_AA8G122100, AALP_AA8G122500,
AALP_AA8G123500, AALP_AA8G124900, AALP_AA8G125600, AALP_AA8G125900, AALP_AA8G126300, AALP_AA8G126800, AALP_AA8G127400, AALP_AA8G127600, AALP_AA8G128200, AALP_AA8G129600, AALP_AA8G131100, AALP_AA8G132100, AALP_AA8G132600, AALP_AA8G133600, AALP_AA8G133900, AALP_AA8G134200, AALP_AA8G134300, AALP_AA8G135700, AALP_AA8G136600, AALP_AA8G137900, AALP_AA8G139000, AALP_AA8G140400, AALP_AA8G140500, AALP_AA8G143400, AALP_AA8G143500,
AALP_AA8G143600, AALP_AA8G143900, AALP_AA8G144000, AALP_AA8G144400, AALP_AA8G146700, AALP_AA8G148100, AALP_AA8G148500, AALP_AA8G149000, AALP_AA8G149800, AALP_AA8G151700, AALP_AA8G151800, AALP_AA8G151900, AALP_AA8G152200, AALP_AA8G152400, AALP_AA8G154400, AALP_AA8G154500, AALP_AA8G155200, AALP_AA8G155700, AALP_AA8G155800, AALP_AA8G155900, AALP_AA8G156200, AALP_AA8G156700, AALP_AA8G158600, AALP_AA8G159100, AALP_AA8G159200,
AALP_AA8G159300, AALP_AA8G160600, AALP_AA8G161700, AALP_AA8G165000, AALP_AA8G165300, AALP_AA8G165500, AALP_AA8G167200, AALP_AA8G167400, AALP_AA8G168100, AALP_AA8G169700, AALP_AA8G169900, AALP_AA8G171300, AALP_AA8G173200, AALP_AA8G173700, AALP_AA8G174000, AALP_AA8G175000, AALP_AA8G175400, AALP_AA8G175900, AALP_AA8G176000, AALP_AA8G176500, AALP_AA8G177700, AALP_AA8G178400, AALP_AA8G179100, AALP_AA8G179400, AALP_AA8G180000,
AALP_AA8G180500, AALP_AA8G180800, AALP_AA8G181900, AALP_AA8G182000, AALP_AA8G182500, AALP_AA8G182600, AALP_AA8G182800, AALP_AA8G183000, AALP_AA8G184300, AALP_AA8G184400, AALP_AA8G185100, AALP_AA8G185400, AALP_AA8G185600, AALP_AA8G186900, AALP_AA8G187000, AALP_AA8G188400, AALP_AA8G188800, AALP_AA8G189300, AALP_AA8G189600, AALP_AA8G189800, AALP_AA8G190900, AALP_AA8G191600, AALP_AA8G192000, AALP_AA8G192100, AALP_AA8G192400,
AALP_AA8G192800, AALP_AA8G192900, AALP_AA8G193600, AALP_AA8G194400, AALP_AA8G195100, AALP_AA8G196700, AALP_AA8G196900, AALP_AA8G197100, AALP_AA8G197200, AALP_AA8G197300, AALP_AA8G198000, AALP_AA8G198800, AALP_AA8G199300, AALP_AA8G199400, AALP_AA8G200100, AALP_AA8G202800, AALP_AA8G202900, AALP_AA8G203200, AALP_AA8G204100, AALP_AA8G205300, AALP_AA8G206100, AALP_AA8G207200, AALP_AA8G208200, AALP_AA8G208300, AALP_AA8G208900,
AALP_AA8G209400, AALP_AA8G209600, AALP_AA8G209800, AALP_AA8G210700, AALP_AA8G211800, AALP_AA8G212200, AALP_AA8G213300, AALP_AA8G213700, AALP_AA8G217000, AALP_AA8G217200, AALP_AA8G217300, AALP_AA8G217400, AALP_AA8G217600, AALP_AA8G218700, AALP_AA8G218800, AALP_AA8G219200, AALP_AA8G222400, AALP_AA8G223200, AALP_AA8G224000, AALP_AA8G224600, AALP_AA8G225400, AALP_AA8G228200, AALP_AA8G228500, AALP_AA8G228700, AALP_AA8G229000,
AALP_AA8G229100, AALP_AA8G229600, AALP_AA8G230200, AALP_AA8G230900, AALP_AA8G231700, AALP_AA8G231800, AALP_AA8G232200, AALP_AA8G232500, AALP_AA8G232800, AALP_AA8G233800, AALP_AA8G233900, AALP_AA8G234300, AALP_AA8G234700, AALP_AA8G234800, AALP_AA8G234900, AALP_AA8G235400, AALP_AA8G235500, AALP_AA8G236300, AALP_AA8G237600, AALP_AA8G237700, AALP_AA8G238500, AALP_AA8G238900, AALP_AA8G239200, AALP_AA8G239900, AALP_AA8G240900,
AALP_AA8G241000, AALP_AA8G242400, AALP_AA8G243000, AALP_AA8G243400, AALP_AA8G243900, AALP_AA8G244200, AALP_AA8G245300, AALP_AA8G245500, AALP_AA8G245600, AALP_AA8G245800, AALP_AA8G245900, AALP_AA8G247000, AALP_AA8G248300, AALP_AA8G249100, AALP_AA8G249300, AALP_AA8G249500, AALP_AA8G251000, AALP_AA8G251400, AALP_AA8G251700, AALP_AA8G251800, AALP_AA8G252600, AALP_AA8G253000, AALP_AA8G253100, AALP_AA8G254300, AALP_AA8G254800,
AALP_AA8G255400, AALP_AA8G256100, AALP_AA8G256500, AALP_AA8G256700, AALP_AA8G256800, AALP_AA8G259200, AALP_AA8G259300, AALP_AA8G259600, AALP_AA8G259700, AALP_AA8G261000, AALP_AA8G261300, AALP_AA8G261400, AALP_AA8G262600, AALP_AA8G263300, AALP_AA8G263800, AALP_AA8G264000, AALP_AA8G264300, AALP_AA8G264600, AALP_AA8G265900, AALP_AA8G266500, AALP_AA8G267000, AALP_AA8G267300, AALP_AA8G269200, AALP_AA8G269300, AALP_AA8G269400,
AALP_AA8G270300, AALP_AA8G270800, AALP_AA8G271000, AALP_AA8G272700, AALP_AA8G273200, AALP_AA8G273700, AALP_AA8G275000, AALP_AA8G276400, AALP_AA8G277900, AALP_AA8G278200, AALP_AA8G278300, AALP_AA8G278800, AALP_AA8G279300, AALP_AA8G279700, AALP_AA8G280000, AALP_AA8G280100, AALP_AA8G280400, AALP_AA8G280900, AALP_AA8G281000, AALP_AA8G281800, AALP_AA8G281900, AALP_AA8G282400, AALP_AA8G282500, AALP_AA8G283200, AALP_AA8G284000,
AALP_AA8G284600, AALP_AA8G284900, AALP_AA8G285000, AALP_AA8G285900, AALP_AA8G286700, AALP_AA8G287100, AALP_AA8G287300, AALP_AA8G287700, AALP_AA8G288100, AALP_AA8G288500, AALP_AA8G289900, AALP_AA8G290000, AALP_AA8G291700, AALP_AA8G292100, AALP_AA8G292900, AALP_AA8G293000, AALP_AA8G295000, AALP_AA8G295500, AALP_AA8G296200, AALP_AA8G296500, AALP_AA8G297100, AALP_AA8G297600, AALP_AA8G299100, AALP_AA8G299300, AALP_AA8G299400,
AALP_AA8G299700, AALP_AA8G300500, AALP_AA8G300700, AALP_AA8G301400, AALP_AA8G301700, AALP_AA8G301800, AALP_AA8G302300, AALP_AA8G303300, AALP_AA8G304400, AALP_AA8G305200, AALP_AA8G305800, AALP_AA8G305900, AALP_AA8G306300, AALP_AA8G306600, AALP_AA8G307900, AALP_AA8G308700, AALP_AA8G309200, AALP_AA8G309400, AALP_AA8G310200, AALP_AA8G310700, AALP_AA8G310800, AALP_AA8G311200, AALP_AA8G312000, AALP_AA8G312200, AALP_AA8G312400,
AALP_AA8G313000, AALP_AA8G313200, AALP_AA8G313600, AALP_AA8G314300, AALP_AA8G314700, AALP_AA8G314800, AALP_AA8G315100, AALP_AA8G315600, AALP_AA8G316600, AALP_AA8G317200, AALP_AA8G317600, AALP_AA8G318400, AALP_AA8G318700, AALP_AA8G318800, AALP_AA8G319100, AALP_AA8G319200, AALP_AA8G319300, AALP_AA8G319500, AALP_AA8G319700, AALP_AA8G320300, AALP_AA8G320400, AALP_AA8G321000, AALP_AA8G322600, AALP_AA8G325400, AALP_AA8G326800,
AALP_AA8G327000, AALP_AA8G327300, AALP_AA8G327600, AALP_AA8G328300, AALP_AA8G328400, AALP_AA8G328600, AALP_AA8G329100, AALP_AA8G329500, AALP_AA8G329700, AALP_AA8G330000, AALP_AA8G330400, AALP_AA8G330800, AALP_AA8G331700, AALP_AA8G331800, AALP_AA8G332700, AALP_AA8G332900, AALP_AA8G334400, AALP_AA8G335000, AALP_AA8G335300, AALP_AA8G335800, AALP_AA8G336100, AALP_AA8G337600, AALP_AA8G338400, AALP_AA8G340400, AALP_AA8G343200,
AALP_AA8G343500, AALP_AA8G343700, AALP_AA8G344100, AALP_AA8G344700, AALP_AA8G345100, AALP_AA8G345900, AALP_AA8G346500, AALP_AA8G346600, AALP_AA8G346800, AALP_AA8G347300, AALP_AA8G347500, AALP_AA8G347600, AALP_AA8G347900, AALP_AA8G348500, AALP_AA8G349300, AALP_AA8G349600, AALP_AA8G350300, AALP_AA8G351200, AALP_AA8G351600, AALP_AA8G352300, AALP_AA8G352400, AALP_AA8G352500, AALP_AA8G353200, AALP_AA8G354600, AALP_AA8G354700,
AALP_AA8G355100, AALP_AA8G356900, AALP_AA8G357700, AALP_AA8G360000, AALP_AA8G360900, AALP_AA8G361900, AALP_AA8G362000, AALP_AA8G362600, AALP_AA8G363600, AALP_AA8G363800, AALP_AA8G364300, AALP_AA8G364900, AALP_AA8G365600, AALP_AA8G366100, AALP_AA8G366200, AALP_AA8G370000, AALP_AA8G370100, AALP_AA8G372500, AALP_AA8G372800, AALP_AA8G373000, AALP_AA8G373700, AALP_AA8G375400, AALP_AA8G375900, AALP_AA8G376600, AALP_AA8G377000,
AALP_AA8G377500, AALP_AA8G378400, AALP_AA8G379300, AALP_AA8G381000, AALP_AA8G381900, AALP_AA8G382000, AALP_AA8G383800, AALP_AA8G384200, AALP_AA8G386300, AALP_AA8G389300, AALP_AA8G389800, AALP_AA8G390400, AALP_AA8G390500, AALP_AA8G390900, AALP_AA8G391600, AALP_AA8G392400, AALP_AA8G392700, AALP_AA8G393400, AALP_AA8G393700, AALP_AA8G394000, AALP_AA8G394300, AALP_AA8G394700, AALP_AA8G395300, AALP_AA8G395700, AALP_AA8G396200,
AALP_AA8G396600, AALP_AA8G398400, AALP_AA8G398600, AALP_AA8G398700, AALP_AA8G399200, AALP_AA8G400300, AALP_AA8G400500, AALP_AA8G401100, AALP_AA8G402000, AALP_AA8G402100, AALP_AA8G402600, AALP_AA8G403400, AALP_AA8G403500, AALP_AA8G404100, AALP_AA8G404500, AALP_AA8G405100, AALP_AA8G405300, AALP_AA8G405700, AALP_AA8G406300, AALP_AA8G406700, AALP_AA8G407100, AALP_AA8G407400, AALP_AA8G407900, AALP_AA8G408300, AALP_AA8G408700,
AALP_AA8G409700, AALP_AA8G410200, AALP_AA8G410300, AALP_AA8G410700, AALP_AA8G410900, AALP_AA8G411800, AALP_AA8G412700, AALP_AA8G412800, AALP_AA8G415000, AALP_AA8G415600, AALP_AA8G417300, AALP_AA8G419600, AALP_AA8G419800, AALP_AA8G421300, AALP_AA8G423400, AALP_AA8G423900, AALP_AA8G424600, AALP_AA8G425200, AALP_AA8G425700, AALP_AA8G427600, AALP_AA8G427900, AALP_AA8G429200, AALP_AA8G429500, AALP_AA8G429700, AALP_AA8G430600,
AALP_AA8G431600, AALP_AA8G432100, AALP_AA8G432400, AALP_AA8G433300, AALP_AA8G434300, AALP_AA8G434700, AALP_AA8G436000, AALP_AA8G437500, AALP_AA8G438600, AALP_AA8G438800, AALP_AA8G439100, AALP_AA8G440400, AALP_AA8G440700, AALP_AA8G441800, AALP_AA8G442800, AALP_AA8G444600, AALP_AA8G444900, AALP_AA8G445400, AALP_AA8G447800, AALP_AA8G447900, AALP_AA8G448000, AALP_AA8G448200, AALP_AA8G448700, AALP_AA8G449400, AALP_AA8G450700,
AALP_AA8G451600, AALP_AA8G453600, AALP_AA8G454400, AALP_AA8G457800, AALP_AA8G458300, AALP_AA8G458800, AALP_AA8G459200, AALP_AA8G460000, AALP_AA8G460900, AALP_AA8G461100, AALP_AA8G461400, AALP_AA8G461500, AALP_AA8G461700, AALP_AA8G462500, AALP_AA8G464500, AALP_AA8G466200, AALP_AA8G467400, AALP_AA8G467900, AALP_AA8G468000, AALP_AA8G469400, AALP_AA8G470300, AALP_AA8G470900, AALP_AA8G472800, AALP_AA8G473000, AALP_AA8G473200,
AALP_AA8G473800, AALP_AA8G474100, AALP_AA8G475200, AALP_AA8G475600, AALP_AA8G476100, AALP_AA8G476200, AALP_AA8G477300, AALP_AA8G477400, AALP_AA8G477900, AALP_AA8G478200, AALP_AA8G478800, AALP_AA8G479000, AALP_AA8G482100, AALP_AA8G482200, AALP_AA8G482800, AALP_AA8G482900, AALP_AA8G483100, AALP_AA8G483500, AALP_AA8G484000, AALP_AA8G484100, AALP_AA8G484600, AALP_AA8G485000, AALP_AA8G488300, AALP_AA8G489800, AALP_AA8G490000,
AALP_AA8G490700, AALP_AA8G491300, AALP_AA8G491700, AALP_AA8G493200, AALP_AA8G493700, AALP_AA8G493800, AALP_AA8G494100, AALP_AA8G494200, AALP_AA8G496400, AALP_AA8G496500, AALP_AA8G496700, AALP_AA8G497700, AALP_AA8G498000, AALP_AA8G498300, AALP_AA8G499200, AALP_AA8G499800, AALP_AA8G501500, AALP_AA8G503600, AALP_AA8G503900, AALP_AA8G504500, AALP_AA8G504700, AALP_AA8G505200, AALP_AA8G505600, AALP_AA8G505700, AALP_AA8G507100,
AALP_AA8G507400, AALP_AA8G507700, AALP_AA8G508600, AALP_AA8G508700, AALP_AA8G508900, AALP_AA8G509100, AALP_AA8G509300, AALP_AA8G511700, AALP_AA8G512000, AALP_AA8G513400, AALP_AA8G514900, AALP_AA8G515100, AALP_AA8G515500, AALP_AA8G516600, AALP_AA8G517000, AALP_AAs38924U000200, AALP_AAs38949U000100, AALP_AAs39002U000700, AALP_AAs39002U000800, AALP_AAs39064U000100, AALP_AAs39079U000100, AALP_AAs39126U000100, AALP_AAs39140U000200, AALP_AAs39140U000600, AALP_AAs39140U000900,
AALP_AAs39229U000100, AALP_AAs39232U000100, AALP_AAs39445U000100, AALP_AAs39499U000100, AALP_AAs39768U000100, AALP_AAs39864U000200, AALP_AAs39978U000300, AALP_AAs40007U000200, AALP_AAs40049U000100, AALP_AAs40050U000100, AALP_AAs40079U000100, AALP_AAs40079U000200, AALP_AAs40085U000100, AALP_AAs40205U000100, AALP_AAs40207U000100, AALP_AAs40209U000400, AALP_AAs40312U000100, AALP_AAs40338U000200, AALP_AAs40498U000700, AALP_AAs40498U000900, AALP_AAs40503U000200, AALP_AAs40594U000100, AALP_AAs40742U000100, AALP_AAs40836U000400, AALP_AAs40874U000100,
AALP_AAs40953U000100, AALP_AAs41097U000200, AALP_AAs41098U000100, AALP_AAs41118U000100, AALP_AAs41143U000200, AALP_AAs41153U000100, AALP_AAs41206U000100, AALP_AAs41246U000600, AALP_AAs41372U000100, AALP_AAs41372U000200, AALP_AAs41740U000200, AALP_AAs41740U000300, AALP_AAs41751U000100, AALP_AAs41823U000100, AALP_AAs41881U000100, AALP_AAs41881U000200, AALP_AAs41929U000100, AALP_AAs42001U000100, AALP_AAs42226U000300, AALP_AAs42346U000100, AALP_AAs42393U000600, AALP_AAs42402U000100, AALP_AAs42443U000100, AALP_AAs42539U000100, AALP_AAs42556U000100,
AALP_AAs42556U000700, AALP_AAs42616U000100, AALP_AAs42697U000200, AALP_AAs42716U000100, AALP_AAs42753U000200, AALP_AAs42834U000100, AALP_AAs42859U000100, AALP_AAs42868U000100, AALP_AAs43016U000200, AALP_AAs43016U000500, AALP_AAs43032U000100, AALP_AAs43032U000500, AALP_AAs43190U000100, AALP_AAs43195U000100, AALP_AAs43280U000100, AALP_AAs43280U000400, AALP_AAs43420U000100, AALP_AAs43429U000100, AALP_AAs43442U000100, AALP_AAs43501U000100, AALP_AAs43532U000100, AALP_AAs43552U000100, AALP_AAs43670U000100, AALP_AAs43732U000100, AALP_AAs43988U000100,
AALP_AAs44012U000100, AALP_AAs44053U000100, AALP_AAs44113U000100, AALP_AAs44379U000100, AALP_AAs44396U000100, AALP_AAs44396U000200, AALP_AAs44435U000100, AALP_AAs44593U000100, AALP_AAs44594U000100, AALP_AAs44594U000200, AALP_AAs44640U000100, AALP_AAs44665U000200, AALP_AAs44707U000100, AALP_AAs44740U000100, AALP_AAs44809U000100, AALP_AAs44826U000200, AALP_AAs44880U000200, AALP_AAs44920U000200, AALP_AAs44920U000400, AALP_AAs44930U000100, AALP_AAs44981U000100, AALP_AAs45023U000100, AALP_AAs45023U000300, AALP_AAs45037U000200, AALP_AAs45038U000100,
AALP_AAs45060U000300, AALP_AAs45078U000300, AALP_AAs45349U000100, AALP_AAs45426U000100, AALP_AAs45426U000200, AALP_AAs45459U000100, AALP_AAs45543U000100, AALP_AAs45548U000100, AALP_AAs45790U000200, AALP_AAs45935U000100, AALP_AAs45969U000100, AALP_AAs45999U000100, AALP_AAs45999U000500, AALP_AAs45999U000600, AALP_AAs45999U000900, AALP_AAs45999U001200, AALP_AAs46147U000300, AALP_AAs46247U000100, AALP_AAs46356U000100, AALP_AAs46367U000100, AALP_AAs46448U000300, AALP_AAs46456U000100, AALP_AAs46504U000200, AALP_AAs46524U000300, AALP_AAs46578U000100,
AALP_AAs46590U000100, AALP_AAs46602U000100, AALP_AAs46730U000300, AALP_AAs46761U000100, AALP_AAs46780U000300, AALP_AAs46931U000100, AALP_AAs46979U000100, AALP_AAs47043U000200, AALP_AAs47069U000100, AALP_AAs47157U000100, AALP_AAs47157U000300, AALP_AAs47265U000200, AALP_AAs47289U000200, AALP_AAs47289U000400, AALP_AAs47289U000500, AALP_AAs47366U000100, AALP_AAs47492U000100, AALP_AAs47561U000100, AALP_AAs47561U000400, AALP_AAs47561U000700, AALP_AAs47561U001100, AALP_AAs47564U000100, AALP_AAs47726U000100, AALP_AAs47726U000400, AALP_AAs47827U000100,
AALP_AAs48004U000100, AALP_AAs48021U000300, AALP_AAs48021U000700, AALP_AAs48179U000200, AALP_AAs48179U000400, AALP_AAs48252U001600, AALP_AAs48274U000100, AALP_AAs48356U000600, AALP_AAs48373U000100, AALP_AAs48387U000100, AALP_AAs48501U000100, AALP_AAs48615U000200, AALP_AAs48668U000100, AALP_AAs48720U000100, AALP_AAs48786U000100, AALP_AAs48833U000200, AALP_AAs48852U000100, AALP_AAs48948U000100, AALP_AAs49008U000100, AALP_AAs49008U000200, AALP_AAs49011U000100, AALP_AAs49046U000100, AALP_AAs49046U000300, AALP_AAs49074U000100, AALP_AAs49083U000300,
AALP_AAs49137U000100, AALP_AAs49292U000100, AALP_AAs49362U000300, AALP_AAs49431U000200, AALP_AAs49566U000200, AALP_AAs49647U000100, AALP_AAs49668U000100, AALP_AAs49758U000100, AALP_AAs49767U000200, AALP_AAs49767U000400, AALP_AAs49824U000100, AALP_AAs49875U000100, AALP_AAs50104U000100, AALP_AAs50181U000100, AALP_AAs50197U000100, AALP_AAs50221U000100, AALP_AAs50253U000100, AALP_AAs50253U000300, AALP_AAs50253U001000, AALP_AAs50253U001100, AALP_AAs50312U000200, AALP_AAs50386U000100, AALP_AAs50422U000200, AALP_AAs50448U000600, AALP_AAs50606U000200,
AALP_AAs50665U000400, AALP_AAs50665U000900, AALP_AAs50696U000100, AALP_AAs50715U000100, AALP_AAs50735U000200, AALP_AAs50735U000500, AALP_AAs50802U000100, AALP_AAs50814U000100, AALP_AAs50848U000100, AALP_AAs50848U000200, AALP_AAs50850U000100, AALP_AAs50850U000200, AALP_AAs50850U000300, AALP_AAs50902U000300, AALP_AAs50902U000700, AALP_AAs50981U000100, AALP_AAs51321U000400, AALP_AAs51321U001000, AALP_AAs51344U000100, AALP_AAs51353U000500, AALP_AAs51353U000600, AALP_AAs51386U000100, AALP_AAs51395U000100, AALP_AAs51418U000400, AALP_AAs51523U000100,
AALP_AAs51668U000100, AALP_AAs51685U000100, AALP_AAs51708U000100, AALP_AAs51720U000400, AALP_AAs51720U000500, AALP_AAs51720U000600, AALP_AAs51730U000100, AALP_AAs51733U000100, AALP_AAs51800U000100, AALP_AAs51800U000200, AALP_AAs51803U000100, AALP_AAs51970U000100, AALP_AAs52006U000300, AALP_AAs52045U000200, AALP_AAs52045U000300, AALP_AAs52075U000300, AALP_AAs52100U000100, AALP_AAs52100U000200, AALP_AAs52231U000100, AALP_AAs52417U000100, AALP_AAs52433U000100, AALP_AAs52495U000100, AALP_AAs52579U000100, AALP_AAs52616U000100, AALP_AAs52747U000100,
AALP_AAs52786U000300, AALP_AAs52786U000400, AALP_AAs52786U000600, AALP_AAs52865U000100, AALP_AAs52881U000100, AALP_AAs52928U000500, AALP_AAs53075U000100, AALP_AAs53259U000100, AALP_AAs53426U000100, AALP_AAs53466U000100, AALP_AAs53505U000100, AALP_AAs53505U000200, AALP_AAs53505U000300, AALP_AAs53509U000100, AALP_AAs53541U000100, AALP_AAs53617U000100, AALP_AAs53620U000200, AALP_AAs53641U000200, AALP_AAs53678U000100, AALP_AAs53725U000100, AALP_AAs53838U000100, AALP_AAs53917U000100, AALP_AAs54280U000100, AALP_AAs54352U000100, AALP_AAs54367U000200,
AALP_AAs54367U000300, AALP_AAs54367U000400, AALP_AAs54367U000700, AALP_AAs54367U000800, AALP_AAs54397U000100, AALP_AAs54397U000300, AALP_AAs54475U000100, AALP_AAs54686U000300, AALP_AAs54795U000100, AALP_AAs54867U000100, AALP_AAs54961U000100, AALP_AAs55320U000100, AALP_AAs55428U000400, AALP_AAs55428U000500, AALP_AAs55437U000100, AALP_AAs55477U000100, AALP_AAs55560U001600, AALP_AAs55578U000200, AALP_AAs55588U000400, AALP_AAs55592U000100, AALP_AAs55656U000200, AALP_AAs55697U000400, AALP_AAs55754U000100, AALP_AAs56165U000100, AALP_AAs56191U000100,
AALP_AAs56228U000100, AALP_AAs56774U000100, AALP_AAs56774U000300, AALP_AAs56878U000200, AALP_AAs56901U000100, AALP_AAs57002U000100, AALP_AAs57344U000100, AALP_AAs57345U000100, AALP_AAs57377U000100, AALP_AAs57538U000100, AALP_AAs57561U000200, AALP_AAs57597U000300, AALP_AAs57609U000200, AALP_AAs57632U000100, AALP_AAs57819U000100, AALP_AAs57866U000100, AALP_AAs57917U000100, AALP_AAs58048U000100, AALP_AAs58048U000200, AALP_AAs58144U000100, AALP_AAs58232U000100, AALP_AAs58272U000100, AALP_AAs58348U000100, AALP_AAs58349U000100, AALP_AAs58545U000100,
AALP_AAs58632U000100, AALP_AAs58717U000100, AALP_AAs58717U000200, AALP_AAs58757U000100, AALP_AAs58765U000400, AALP_AAs58843U000200, AALP_AAs58848U000100, AALP_AAs58848U000200, AALP_AAs58904U000500, AALP_AAs58988U000100, AALP_AAs58998U000100, AALP_AAs59053U000100, AALP_AAs59235U000100, AALP_AAs59235U000200, AALP_AAs59235U000300, AALP_AAs59294U000100, AALP_AAs59333U000200, AALP_AAs59356U000100, AALP_AAs59400U000400, AALP_AAs59400U000500, AALP_AAs59431U000100, AALP_AAs59458U000300, AALP_AAs59482U000200, AALP_AAs59600U000100, AALP_AAs59619U000100,
AALP_AAs59619U000200, AALP_AAs59668U000100, AALP_AAs59711U000100, AALP_AAs59991U000100, AALP_AAs60104U000200, AALP_AAs60104U000300, AALP_AAs60104U000400, AALP_AAs60104U000600, AALP_AAs60111U000100, AALP_AAs60122U000100, AALP_AAs60148U000200, AALP_AAs60209U000100, AALP_AAs60258U000100, AALP_AAs60350U000100, AALP_AAs60498U000100, AALP_AAs60522U000100, AALP_AAs60576U000100, AALP_AAs60678U000100, AALP_AAs60715U000500, AALP_AAs60744U000300, AALP_AAs60756U000100, AALP_AAs60890U000300, AALP_AAs60910U000200, AALP_AAs61025U000200, AALP_AAs61185U000100,
AALP_AAs61185U000200, AALP_AAs61219U000100, AALP_AAs61285U000100, AALP_AAs61386U000100, AALP_AAs61387U000100, AALP_AAs61463U000100, AALP_AAs61600U000100, AALP_AAs61615U000100, AALP_AAs61680U000100, AALP_AAs61696U000100, AALP_AAs61703U000100, AALP_AAs61876U000100, AALP_AAs62014U000100, AALP_AAs62041U000300, AALP_AAs62140U000200, AALP_AAs62283U000200, AALP_AAs62312U000100, AALP_AAs62367U000500, AALP_AAs62367U000600, AALP_AAs62367U000700, AALP_AAs62378U000100, AALP_AAs62381U000100, AALP_AAs62458U000100, AALP_AAs62473U000100, AALP_AAs62620U000100,
AALP_AAs62636U000100, AALP_AAs62834U000100, AALP_AAs62859U000100, AALP_AAs62920U000300, AALP_AAs62920U001200, AALP_AAs62920U001300, AALP_AAs62936U000100, AALP_AAs62936U000200, AALP_AAs62963U000100, AALP_AAs63007U000100, AALP_AAs63008U000100, AALP_AAs63080U000200, AALP_AAs63180U000400, AALP_AAs63255U000100, AALP_AAs63292U000100, AALP_AAs63328U000100, AALP_AAs63383U000100, AALP_AAs63462U000100, AALP_AAs63497U000100, AALP_AAs63547U000200, AALP_AAs63571U000200, AALP_AAs63573U000300, AALP_AAs63731U000100, AALP_AAs63758U000300, AALP_AAs63782U000100,
AALP_AAs63874U000100, AALP_AAs64007U000100, AALP_AAs64007U000700, AALP_AAs64066U000400, AALP_AAs64068U000200, AALP_AAs64094U000100, AALP_AAs64104U000800, AALP_AAs64266U000100, AALP_AAs64569U000200, AALP_AAs64694U000600, AALP_AAs64732U000200, AALP_AAs64941U000100, AALP_AAs64964U000100, AALP_AAs65005U000100, AALP_AAs65278U000300, AALP_AAs65278U000400, AALP_AAs65317U000100, AALP_AAs65369U000100, AALP_AAs65438U000100, AALP_AAs65441U000200, AALP_AAs65556U000100, AALP_AAs65606U000100, AALP_AAs65627U000300, AALP_AAs65862U000100, AALP_AAs65882U000100,
AALP_AAs65926U000100, AALP_AAs65930U000100, AALP_AAs65931U000100, AALP_AAs65934U000900, AALP_AAs65934U001100, AALP_AAs65956U000100, AALP_AAs65984U000100, AALP_AAs66070U000200, AALP_AAs66082U000200, AALP_AAs66273U000100, AALP_AAs66290U000100, AALP_AAs66355U000100, AALP_AAs66534U000100, AALP_AAs66606U000100, AALP_AAs66670U000100, AALP_AAs66709U000100, AALP_AAs66747U000800, AALP_AAs66747U001300, AALP_AAs66769U000100, AALP_AAs66813U000100, AALP_AAs66836U000100, AALP_AAs66866U000100, AALP_AAs66918U000100, AALP_AAs66918U000200, AALP_AAs66918U001100,
AALP_AAs66939U000100, AALP_AAs67005U000100, AALP_AAs67063U000300, AALP_AAs67164U000100, AALP_AAs67432U000100, AALP_AAs67432U000300, AALP_AAs67532U000900, AALP_AAs67532U001000, AALP_AAs67532U001100, AALP_AAs67532U001300, AALP_AAs67532U001400, AALP_AAs67532U001700, AALP_AAs67539U000500, AALP_AAs67696U000900, AALP_AAs67745U000100, AALP_AAs67745U000300, AALP_AAs67772U000100, AALP_AAs67825U000100, AALP_AAs67853U000100, AALP_AAs67875U000300, AALP_AAs67877U000100, AALP_AAs67887U000200, AALP_AAs67921U000300, AALP_AAs67976U000100, AALP_AAs67983U000100,
AALP_AAs67984U000300, AALP_AAs68002U000100, AALP_AAs68017U000300, AALP_AAs68017U000700, AALP_AAs68017U000800, AALP_AAs68076U000100, AALP_AAs68101U000100, AALP_AAs68418U000100, AALP_AAs68437U000400, AALP_AAs68488U000100, AALP_AAs68488U000200, AALP_AAs68593U000100, AALP_AAs68663U000100, AALP_AAs68695U000100, AALP_AAs68695U000300, AALP_AAs68732U000100, AALP_AAs68745U000300, AALP_AAs68913U000100, AALP_AAs68934U000500, AALP_AAs69251U000100, AALP_AAs69278U000100, AALP_AAs69293U000100, AALP_AAs69305U000100, AALP_AAs69390U000200, AALP_AAs69390U000400,
AALP_AAs69390U000800, AALP_AAs69602U000200, AALP_AAs69602U000300, AALP_AAs69602U000600, AALP_AAs69602U000700, AALP_AAs69640U000100, AALP_AAs69716U000100, AALP_AAs69811U000200, AALP_AAs69829U000100, AALP_AAs69829U000200, AALP_AAs70172U000100, AALP_AAs70419U000100, AALP_AAs70435U000100, AALP_AAs70435U000200, AALP_AAs70435U000300, AALP_AAs70484U000100, AALP_AAs70543U000100, AALP_AAs70586U000200, AALP_AAs70636U000500, AALP_AAs70636U000800, AALP_AAs70636U001100, AALP_AAs70636U001500, AALP_AAs70657U000100, AALP_AAs70666U000100, AALP_AAs70787U000100,
AALP_AAs70859U000200, AALP_AAs70944U000100, AALP_AAs71106U000100, AALP_AAs71109U000100, AALP_AAs71109U000200, AALP_AAs71127U000100, AALP_AAs71129U000200, AALP_AAs71156U000100, AALP_AAs71240U000100, AALP_AAs71260U000400, AALP_AAs71291U000100, AALP_AAs71336U000100, AALP_AAs71412U000100, AALP_AAs71419U000100, AALP_AAs71504U000100, AALP_AAs71510U000100, AALP_AAs71535U000300, AALP_AAs71535U000500, AALP_AAs71648U000100, AALP_AAs71657U000100, AALP_AAs71731U000100, AALP_AAs71746U000300, AALP_AAs71746U000600, AALP_AAs71925U000500, AALP_AAs72314U000200,
AALP_AAs72355U000200, AALP_AAs72355U000300, AALP_AAs72355U000400, AALP_AAs72355U000500, AALP_AAs72651U000100, AALP_AAs72696U000100, AALP_AAs72707U000100, AALP_AAs72781U000100, AALP_AAs72868U000100, AALP_AAs72932U000100, AALP_AAs72951U000200, AALP_AAs72951U000300, AALP_AAs72951U000400, AALP_AAs73006U000200, AALP_AAs73017U000100, AALP_AAs73133U000100, AALP_AAs73216U000300, AALP_AAs73290U000100, AALP_AAs73295U000100, AALP_AAs73301U000100, AALP_AAs73359U000200, AALP_AAs73571U000100, AALP_AAs73642U000100, AALP_AAs73675U000300, AALP_AAs73675U000400,
AALP_AAs73682U000100, AALP_AAs73729U000100, AALP_AAs73735U000500, AALP_AAs73735U000600, AALP_AAs73869U000100, AALP_AAs74023U000100, AALP_AAs74096U000600, AALP_AAs74153U000100, AALP_AAs74314U000100, AALP_AAs74414U000100, AALP_AAs74635U000300, AALP_AAs74635U000500, AALP_AAs74635U000800, AALP_AAs74635U001300, AALP_AAs74890U000100, AALP_AAs74929U000100, AALP_AAs75044U000100, AALP_AAs75054U000200, AALP_AAs75063U000100, GATA, GATB, LSM1, MLO, PFK, PSD2,
SPL1, SPL15, SPL6, SPL8
